EMBL GEMs Pediococcus claussenii ATCC BAA 344: Sterol Biosynthesis
Organism: Pediococcus claussenii ATCC BAA 344
6 reactions and 3 genes.
The model file names no subsystems; reactions are grouped by the subsystem or pathway that their identifiers have in BiGG, VMH, KEGG or MetaCyc, so a group may be only a fragment of its pathway.

1. Mevalonate kinase  atp (MEVK1), EC 2.7.1.36
   ATP + R Mevalonate → ADP + H+ + R 5 Phosphomevalonate  (cytosol)
   Genes: WP_014215487.1

2. Phosphomevalonate kinase (PMEVK), EC 2.7.4.2
   ATP + R 5 Phosphomevalonate → ADP + R 5 Diphosphomevalonate  (cytosol)
   Genes: WP_014215489.1

3. Diphosphomevalonate decarboxylase (DPMVD), EC 4.1.1.33
   ATP + R 5 Diphosphomevalonate → ADP + CO2 + Isopentenyl diphosphate + Phosphate  (cytosol)
   Genes: WP_014215488.1

4. Mevalonate kinase  ctp (MEVK2), EC 2.7.1.36
   CTP + R Mevalonate → CDP + H+ + R 5 Phosphomevalonate  (cytosol)
   Genes: WP_014215487.1

5. Mevalonate kinase  gtp (MEVK3), EC 2.7.1.36
   GTP + R Mevalonate → GDP + H+ + R 5 Phosphomevalonate  (cytosol)
   Genes: WP_014215487.1

6. Mevalonate kinase  utp (MEVK4), EC 2.7.1.36
   UTP + R Mevalonate → H+ + UDP + R 5 Phosphomevalonate  (cytosol)
   Genes: WP_014215487.1